Pathway: Base excision repair - Leisingera caerulea
KEGG pathway lcae03410
Organism: Leisingera caerulea (Prokaryotes > Bacteria > Alphaproteobacteria > Leisingera)
Genes are placed on KEGG's reference pathway by orthology. The organism may not use every step.
Class: Genetic Information Processing > Replication and repair

Genes:
* nth (K3721_01940): endonuclease III [K10773; EC 3.2.2.-, 4.2.99.18]
* K3721_08200: uracil-DNA glycosylase [K03648; EC 3.2.2.27]
* mutY (K3721_17085): A/G-specific adenine glycosylase [K03575; EC 3.2.2.31]
* mutM (K3721_18640): bifunctional DNA-formamidopyrimidine glycosylase/DNA-(apurinic or apyrimidinic site) lyase [K10563; EC 3.2.2.23, 4.2.99.18]
* K3721_08525: DNA-3-methyladenine glycosylase 2 family protein [K01247; EC 3.2.2.21]
* K3721_05710: DNA-3-methyladenine glycosylase I [K01246; EC 3.2.2.20]
* K3721_21705: UdgX family uracil-DNA binding protein [K21929; EC 3.2.2.27]
* K3721_03115: uracil-DNA glycosylase [K21929; EC 3.2.2.27]
* xth (K3721_10305): exodeoxyribonuclease III [K01142; EC 3.1.11.2]
* K3721_16970: exodeoxyribonuclease III [K01142; EC 3.1.11.2]
* polA (K3721_16605): DNA polymerase I [K02335; EC 2.7.7.7]
* recJ (K3721_12275): single-stranded-DNA-specific exonuclease RecJ [K07462; EC 3.1.-.-]
* ligA (K3721_09310): NAD-dependent DNA ligase LigA [K01972; EC 6.5.1.2]
